Organism: Neolecta irregularis DAH-3. Proteins placed by automatic annotation (unreviewed entries).

Other members. Genes: NEOLI_002401 (A0A1U7LJP2)

Pathway: L-phenylalanine biosynthesis (amino-acid biosynthesis) in Neolecta irregularis DAH-3.
